Organism: Saccharum spontaneum
Source: MapMan bin assignment (PLAZA 5.0)

Component ILP1 (3):
Sspon.01G0063150-1D, Sspon.01G0063150-1P, Sspon.01G0063150-2P

Component STIPL (1):
Sspon.05G0007200-1A

Helicase component Prp43 (2):
Sspon.01G0016610-1A, Sspon.01G0016610-2D

MapMan bin: RNA processing > pre-mRNA splicing > spliceosome assembly and disassembly > Intron-Lariat Spliceosome (ILS) complex
Identifier: 16.2.7.3
Parent bin: RNA processing > pre-mRNA splicing > spliceosome assembly and disassembly
Child terms with annotated genes: RNA processing > pre-mRNA splicing > spliceosome assembly and disassembly > Intron-Lariat Spliceosome (ILS) complex > component ILP1 (3); RNA processing > pre-mRNA splicing > spliceosome assembly and disassembly > Intron-Lariat Spliceosome (ILS) complex > component STIPL (1); RNA processing > pre-mRNA splicing > spliceosome assembly and disassembly > Intron-Lariat Spliceosome (ILS) complex > helicase component Prp43 (2)
